EMBL GEMs Leptospira kmetyi serovar Malaysia str Bejo Iso9: Nucleotides and nucleic acids
Organism: Leptospira kmetyi serovar Malaysia str Bejo Iso9
4 reactions and 4 genes.
The model file names no subsystems; reactions are grouped by the subsystem or pathway that their identifiers have in BiGG, VMH, KEGG or MetaCyc, so a group may be only a fragment of its pathway.

1. Deoxycytidine kinase, EC 2.7.1.145, 2.7.1.213, 2.7.1.74
   ATP + Deoxycytidine -> ADP + DCMP + H+  (cytosol)

2. NAD kinase  dCTP, EC 2.7.1.23
   DCTP + NAD+ -> DCDP + H+ + NADP+  (cytosol)

3. Phosphoribosylformylglycinamidine synthase, EC 6.3.5.3
   ATP + N2-Formyl-N1-(5-phospho-D-ribosyl)glycinamide + L-Glutamine + H2O -> ADP + 2-(Formamido)-N1-(5-phospho-D-ribosyl)acetamidine + L-Glutamate + 2 H+ + Phosphate  (cytosol)
   Genes: WP_010573788.1 and WP_010573789.1 and WP_010574015.1

4. Phosphoribosylaminoimidazole synthetase, EC 6.3.3.1
   ATP + 2-(Formamido)-N1-(5-phospho-D-ribosyl)acetamidine -> ADP + 5-amino-1-(5-phospho-D-ribosyl)imidazole + H+ + Phosphate  (cytosol)
   Genes: WP_084492283.1